Path2Models BMID000000141541: Lysine degradation
Organism: Drosophila willistoni
19 reactions and 37 genes.
The model assigns no subsystems; reactions are grouped by the KEGG pathway of their KEGG reaction, so a group may be only a fragment of its pathway. Arrows are two-way because the pipeline did not curate directions.

reaction | equation | compartment | EC | gene rule | PMID
MNXR1863_i: (S)-3-Hydroxybutanoyl-CoA hydro-lyase | H2O + crotonoyl-CoA(4-) <-> (S)-3-hydroxybutanoyl-CoA(4-) | intracellular | 4.2.1.-, 4.2.1.116, 4.2.1.17, 4.2.1.55 | Echs1 or Mtpalpha | -
MNXR341_i: Acetyl-CoA:acetyl-CoA C-acetyltransferase | CoA + acetoacetyl-CoA(4-) <-> 2 acetyl-CoA(4-) | intracellular | 2.3.1.16, 2.3.1.9 | Acat1 or Acat2 | -
MNXR4762_i: N6-(L-1,3-Dicarboxypropyl)-L-lysine:NADP+ oxidoreductase (L-lysine-forming) | H2O + L-saccharopine + NADP(+) <-> H(+) + 2-oxoglutarate + NADPH + L-lysinium(1+) | intracellular | 1.5.1.7, 1.5.1.8 | LKRSDH | -
MNXR33463_i: 4-Trimethylammoniobutanoate,2-oxoglutarate:oxygen oxidoreductase (3-hydroxylating) | CO(2) + succinate(2-) + carnitine <-> 2-oxoglutarate + dioxygen + 4-(trimethylammonio)butanoate | intracellular | 1.14.11.1 | LOC6652911 or LOC6646280 | -
MNXR6959_i: 4-Trimethylammoniobutanal:NAD+ 1-oxidoreductase | H2O + NAD(+) + 4-trimethylammoniobutanal <-> 2 H(+) + NADH(2-) + 4-(trimethylammonio)butanoate | intracellular | 1.2.1.3, 1.2.1.47 | LOC6646977 or Aldh7A1 or Aldh | -
MNXR32776_i: N6-(L-1,3-Dicarboxypropyl)-L-lysine:NAD+ oxidoreductase | H2O + L-saccharopine + NAD(+) <-> H(+) + NADH(2-) + allysine zwitterion + L-glutamate | intracellular | 1.5.1.9 | LKRSDH | -
MNXR321_i: L-2-Aminoadipate-6-semialdehyde:NAD+ 6-oxidoreductase | H2O + allysine zwitterion + NAD(+) <-> 2 H(+) + NADH(2-) + L-2-aminoadipate | intracellular | 1.2.1.-, 1.2.1.31 | Aldh7A1 | -
MNXR5503_i: L-2-Aminoadipate-6-semialdehyde:NADP+ 6-oxidoreductase | H2O + allysine zwitterion + NADP(+) <-> 2 H(+) + L-2-aminoadipate + NADPH | intracellular | 1.2.1.31 | Aldh7A1 | -
MNXR410_i: Butanoyl-CoA:(acceptor) 2,3-oxidoreductase | H(+) + NADH(2-) + crotonoyl-CoA(4-) <-> butanoyl-CoA + NAD(+) | intracellular | 1.3.1.44, 1.3.8.1, 1.3.99.2 | Arc42 or Acox3 or LOC6645938 or Acox57D-p or Acox57D-d or ACOX1 or LOC6641521 or Mcad or LOC6648431 | -
MNXR4761_i: N6-(L-1,3-Dicarboxypropyl)-L-lysine:NAD+ oxidoreductase (L-lysine-forming) | H2O + L-saccharopine + NAD(+) <-> H(+) + NADH(2-) + 2-oxoglutarate + L-lysinium(1+) | intracellular | 1.5.1.7 | LKRSDH | -
MNXR5104_i: N6,N6,N6-Trimethyl-L-lysine,2-oxoglutarate:oxygen oxidoreductase (3-hydroxylating) | CO(2) + succinate(2-) + 3-hydroxy-N(6),N(6),N(6)-trimethyl-L-lysine zwitterion <-> N(6),N(6),N(6)-trimethyl-L-lysine + 2-oxoglutarate + dioxygen | intracellular | 1.14.11.8 | Tmlh | -
MNXR59482_i: Protein lysine,2-oxoglutarate:oxygen oxidoreductase (5-hydroxylating) | CO(2) + H2O + succinate(2-) + a [procollagen]-5-hydroxy-L-lysine <-> 2-oxoglutarate + dioxygen + Protein lysine | intracellular | 1.14.11.4 | Plod | -
MNXR59554_i: R03875 | H(+) + S-adenosyl-L-homocysteine + Protein N6-methyl-L-lysine <-> S-adenosyl-L-methionine + Protein lysine | intracellular | 2.1.1.43, 2.1.1.59, 2.1.1.60 | trx or Set8 or Set1 or gpp or LOC6650959 or NSD or Hmt4-20 or LOC6644769 or ash1 or Dwil_GK21652 or G9a or Set2 | -
MNXR59727_i: S-adenosyl-L-methionine:cytochrome-c-L-lysine N6-methyltransferase | S-adenosyl-L-homocysteine + protein N6,N6-dimethyl-L-lysine <-> S-adenosyl-L-methionine + Protein N6-methyl-L-lysine | intracellular | 2.1.1.43, 2.1.1.59, 2.1.1.60 | trx or Set8 or Set1 or gpp or LOC6650959 or NSD or Hmt4-20 or LOC6644769 or ash1 or Dwil_GK21652 or G9a or Set2 | -
MNXR3350_i: S-adenosyl-L-methionine:cytochrome-c-L-lysine N6-methyltransferase | S-adenosyl-L-homocysteine + Protein N6,N6,N6-trimethyl-L-lysine <-> S-adenosyl-L-methionine + protein N6,N6-dimethyl-L-lysine | intracellular | 2.1.1.43, 2.1.1.59, 2.1.1.60 | trx or Set8 or Set1 or gpp or LOC6650959 or NSD or Hmt4-20 or LOC6644769 or ash1 or Dwil_GK21652 or G9a or Set2 | -
MNXR32358_i: N6-(L-1,3-Dicarboxypropyl)-L-lysine:NADP+ oxidoreductase | H2O + L-saccharopine + NADP(+) <-> H(+) + allysine zwitterion + NADPH + L-glutamate | intracellular | 1.5.1.10, 1.5.1.9 | LKRSDH | -
MNXR48472_i: 2-Oxoadipate:lipoamde 2-oxidoreductase(decarboxylating and acceptor-succinylating) | 2 H(+) + 2-oxoadipate(2-) + Enzyme N6-(lipoyl)lysine <-> CO(2) + [Dihydrolipoyllysine-residue succinyltransferase] S-glutaryldihydrolipoyllysine | intracellular | 1.2.4.2 | Nc73EF or LOC6642921 | -
MNXR15077_i: Glutaryl-CoA:dihydrolipoamide S-succinyltransferase | dihydrolipoylprotein + glutaryl-CoA(5-) <-> CoA + [Dihydrolipoyllysine-residue succinyltransferase] S-glutaryldihydrolipoyllysine | intracellular | 2.3.1.61 | LOC6648227 | -
MNXR58248_i: Glutaryl-CoA:(acceptor) 2,3-oxidoreductase (decarboxylating) | CO(2) + crotonoyl-CoA(4-) + a reduced electron-transfer flavoprotein <-> Electron-transferring flavoprotein + glutaryl-CoA(5-) | intracellular | 1.3.8.6, 1.3.99.7 | LOC6646741 | -

Genes: Echs1, Mtpalpha, Acat1, Acat2, LKRSDH, LOC6652911, LOC6646280, Tmlh, trx, Set8, Set1, gpp, LOC6650959, NSD, Hmt4-20, LOC6644769, ash1, Dwil_GK21652, G9a, Set2, Plod, Aldh7A1, Nc73EF, LOC6642921, LOC6646741, LOC6646977, Aldh, LOC6648227, Arc42, Acox3, LOC6645938, Acox57D-p, Acox57D-d, ACOX1, LOC6641521, Mcad, LOC6648431